Protoheme biosynthesis in Gluconacetobacter azotocaptans

Class: Porphyrin-containing compound metabolism. Proteins placed by automatic annotation (unreviewed entries).

Sub-pathway: protoheme from protoporphyrin-IX
Step 1 of 1: protoporphyrin ferrochelatase (EC 4.98.1.1); coproporphyrin ferrochelatase (EC 4.99.1.9). Genes: hemH (HLH34_04160, A0A7W4JQZ0)
  heme b + 2 H(+) = protoporphyrin IX + Fe(2+) [RHEA:22584]
  Fe-coproporphyrin III + 2 H(+) = coproporphyrin III + Fe(2+) [RHEA:49572]
